EMBL GEMs Candidimonas nitroreducens SC 089: Lipids
Organism: Candidimonas nitroreducens SC 089
6 reactions and 4 genes.
The model file names no subsystems; reactions are grouped by the subsystem or pathway that their identifiers have in BiGG, VMH, KEGG or MetaCyc, so a group may be only a fragment of its pathway.

1. Acetyl CoA C acyltransferase  decanoyl CoA, EC 2.3.1.16
   Acetyl-CoA + Decanoyl CoA <-> 3-Oxododecanoyl-CoA + CoA  (cytosol)
   Genes: WP_088602427.1

2. Acetyl CoA C acyltransferase  dodecanoyl CoA
   Acetyl-CoA + Dodecanoyl CoA n C120CoA <-> 3-Oxotetradecanoyl-CoA + CoA  (cytosol)
   Genes: WP_088602427.1

3. Acyl CoA dehydrogenase  2 methylbutnoyl CoA, EC 1.3.99.2
   O2 + 2 2-Methylbutanoyl-CoA -> 2 H2O + 2 Trans-2-Methylbut-2-enoyl-CoA  (cytosol)
   Genes: WP_088603433.1

4. Acyl CoA dehydrogenase  decanoyl CoA, EC 1.1.1, 1.3.99.3
   NAD+ + Decanoyl CoA <-> Trans-Dec-2-enoyl-CoA + H+ + NADH  (cytosol)
   Genes: WP_088601622.1 or WP_088603433.1

5. Acyl CoA dehydrogenase  dodecanoyl CoA
   NAD+ + Dodecanoyl CoA n C120CoA <-> H+ + NADH + Trans Dodec 2 enoyl CoA  (cytosol)
   Genes: WP_088601622.1 or WP_088603433.1

6. 3 hydroxyacyl CoA dehydrogenase
   NAD+ + 3-Hydroxy-2-methylpropanoate -> H+ + NADH + S Methylmalonate semialdehyde  (cytosol)
   Genes: WP_088602426.1